Organism: Listeria grayi DSM 20601. Proteins placed by automatic annotation (unreviewed entries).

Sub-pathway: L-threonine from L-aspartate
Step 1 of 5: aspartate kinase (EC 2.7.2.4). Genes: lysC2 (HMPREF0556_11499, D7UYC4), HMPREF0556_12367 (D7UZB5), lysC (HMPREF0556_12034, D7V1B7)
  L-aspartate + ATP = 4-phospho-L-aspartate + ADP [RHEA:23776]
Step 2 of 5: aspartate-semialdehyde dehydrogenase (EC 1.2.1.11). Genes: asd (HMPREF0556_12366, D7UZB4)
  L-aspartate 4-semialdehyde + phosphate + NADP(+) = 4-phospho-L-aspartate + NADPH + H(+) [RHEA:24284]
Step 3 of 5: homoserine dehydrogenase (EC 1.1.1.3). Genes: hom (HMPREF0556_11295, D7UVR1)
  L-homoserine + NADP(+) = L-aspartate 4-semialdehyde + NADPH + H(+) [RHEA:15761]
Step 4 of 5: homoserine kinase (EC 2.7.1.39). Genes: thrB (HMPREF0556_11297, D7UVV3)
  L-homoserine + ATP = O-phospho-L-homoserine + ADP + H(+) [RHEA:13985]
Step 5 of 5: threonine synthase (EC 4.2.3.1). Genes: thrC (HMPREF0556_11296, D7UVV2)
  O-phospho-L-homoserine + H2O = L-threonine + phosphate [RHEA:10840]

Pathway: L-threonine biosynthesis (amino-acid biosynthesis) in Listeria grayi DSM 20601.
